Chorismate biosynthesis in Actinokineospora iranica

Class: Metabolic intermediate biosynthesis. Proteins placed by automatic annotation (unreviewed entries).

Sub-pathway: chorismate from D-erythrose 4-phosphate and phosphoenolpyruvate
Step 1 of 7: 3-deoxy-7-phosphoheptulonate synthase (EC 2.5.1.54). Genes: SAMN05216174_102295 (A0A1G6LYB7)
  D-erythrose 4-phosphate + phosphoenolpyruvate + H2O = 7-phospho-2-dehydro-3-deoxy-D-arabino-heptonate + phosphate [RHEA:14717]
Step 2 of 7: 3-dehydroquinate synthase (EC 4.2.3.4). Genes: aroB (SAMN05216174_103372, A0A1G6NHN0)
  7-phospho-2-dehydro-3-deoxy-D-arabino-heptonate = 3-dehydroquinate + phosphate [RHEA:21968]
Step 3 of 7: 3-dehydroquinate dehydratase (EC 4.2.1.10). Genes: aroQ (SAMN05216174_103373, A0A1G6NHT4)
  3-dehydroquinate = 3-dehydroshikimate + H2O [RHEA:21096]
Step 5 of 7: shikimate kinase (EC 2.7.1.71). Genes: aroK (SAMN05216174_103371, A0A1G6NJQ0)
  shikimate + ATP = 3-phosphoshikimate + ADP + H(+) [RHEA:13121]
Step 6 of 7: 3-phosphoshikimate 1-carboxyvinyltransferase (EC 2.5.1.19). Genes: aroA (SAMN05216174_108261, A0A1G6SYD2)
  3-phosphoshikimate + phosphoenolpyruvate = 5-O-(1-carboxyvinyl)-3-phosphoshikimate + phosphate [RHEA:21256]
Step 7 of 7: chorismate synthase (EC 4.2.3.5). Genes: aroC (SAMN05216174_103370, A0A1G6NJ74)
  5-O-(1-carboxyvinyl)-3-phosphoshikimate = chorismate + phosphate [RHEA:21020]
